One subsystem of 2016505.3 (emmamglass/ProbioticsAndWomensHealth), a genome-scale metabolic model of Parenemella sanctibonifatiensis: 5 reactions and 6 genes.
The model file names no subsystems; reactions are grouped by the subsystem or pathway that their identifiers have in BiGG, VMH, KEGG or MetaCyc, so a group may be only a fragment of its pathway.
Gene identifiers with a prefix, such as nzo:SAMEA4504057_1149, appear to be sequence matches in KEGG and can belong to other species.

1. S-Adenosyl-L-Methionine:Malonyl-Coa O-Methyltransferase, EC 2.1.1.197
   S-Adenosyl-L-methionine + Malonyl-CoA ⇌ Malonyl-CoA methyl ester + S-Adenosyl-homocysteine  (cytosol)
   Genes: nzo:SAMEA4504057_1149 or csa:Csal_1164

2. 7,8-Diaminononanoate:carbon-dioxide cyclo-ligase, EC 6.3.3.3
   7-8-Diaminononanoate + ATP + CO2 → Dethiobiotin + ADP + Phosphate + 3 H+  (cytosol)
   Genes: sgl:SG1466

3. Biotin:CoA ligase (AMP-forming), EC 6.2.1.11, 6.3.4.10, 6.3.4.11
   BIOT + ATP → Biotinyl-5-AMP + PPi  (cytosol)
   Genes: prv:G7070_02390 or dga:DEGR_01000

4. Biotinyl-5'-AMP:apo-[carboxylase] ligase (AMP-forming), EC 6.3.4.10, 6.3.4.11, 6.3.4.15
   Apo-[carboxylase] + Biotinyl-5-AMP ⇌ AMP + 2 H+ + Holo-[carboxylase]  (cytosol)
   Genes: prv:G7070_02390 or dga:DEGR_01000

5. Pimelyl-[Acyl-Carrier Protein] Methyl Ester Hydrolase, EC 3.1.1.85
   O-[S-(6-methoxycarbonylhexanoyl)pantetheine-4'-phosphoryl]-L-serine(1-) residue + H2O ⇌ 7-Hydroxy-7-oxoheptanoyl-[acyl-carrier protein] + Methanol  (cytosol)
   Genes: gsu:GSU2628

Subsystem: Biotin metabolism